RNA biosynthesis > RNA polymerase III-dependent transcription > TFIIIf transcription factor heterodimer > small subunit
Eragrostis curvula, MapMan bin assignment (PLAZA 5.0)

Identifier: 15.4.6.1
Parent bin: RNA biosynthesis > RNA polymerase III-dependent transcription > TFIIIf transcription factor heterodimer

Genes assigned to this bin (6):
EJB05_08655, EJB05_28013, EJB05_34577, EJB05_34608, EJB05_55913, EJB05_57433
